MapMan bin: Lipid metabolism > lipid trafficking > endoplasmic reticulum-plastid lipid transfer
Species: Vaccinium macrocarpon
Database: MapMan bin assignment (PLAZA 5.0)
Identifier: 5.8.2
Parent bin: Lipid metabolism > lipid trafficking
Child terms with annotated genes: Lipid metabolism > lipid trafficking > endoplasmic reticulum-plastid lipid transfer > phospholipid transverse translocation (25); Lipid metabolism > lipid trafficking > endoplasmic reticulum-plastid lipid transfer > TGD lipid importer complex (4); Lipid metabolism > lipid trafficking > endoplasmic reticulum-plastid lipid transfer > lipid trafficking cofactor (TGD5) (1); Lipid metabolism > lipid trafficking > endoplasmic reticulum-plastid lipid transfer > long-chain acyl-CoA synthetase (LACS9) (4)

Lipid metabolism > lipid trafficking > endoplasmic reticulum-plastid lipid transfer > phospholipid transverse translocation (25):
- vmacro16461
- vmacro05835
- vmacro05082
- vmacro15709
- vmacro10502
- vmacro08943
- vmacro22936
- vmacro17035
- vmacro09254
- vmacro03487
- vmacro01357
- vmacro05026
- vmacro17708
- vmacro23042
- vmacro20464
- vmacro11680
- vmacro16305
- vmacro17233
- vmacro13822
- vmacro22233
- vmacro09765
- vmacro03354
- vmacro06500
- vmacro09766
- vmacro08944

Lipid metabolism > lipid trafficking > endoplasmic reticulum-plastid lipid transfer > TGD lipid importer complex (4):
- vmacro00703
- vmacro13897
- vmacro15598
- vmacro12410

Lipid metabolism > lipid trafficking > endoplasmic reticulum-plastid lipid transfer > lipid trafficking cofactor (TGD5) (1):
- vmacro21456

Lipid metabolism > lipid trafficking > endoplasmic reticulum-plastid lipid transfer > long-chain acyl-CoA synthetase (LACS9) (4):
vmacro00833, vmacro12067, vmacro09476, vmacro09475
